MapMan bin: Coenzyme metabolism > chlorophyll metabolism > chlorophyll catabolism > chlorophyll b reductase complex > component NYC1
Species: Manihot esculenta
Database: MapMan bin assignment (MapMan store resource 540)
Identifier: 7.13.2.4.1
Parent bin: Coenzyme metabolism > chlorophyll metabolism > chlorophyll catabolism > chlorophyll b reductase complex

Genes assigned to this bin (2):
- LOC110602939 (probable chlorophyll(ide) b reductase NYC1, chloroplastic)
- LOC110612182 (probable chlorophyll(ide) b reductase NYC1, chloroplastic)
